Protein homeostasis > ubiquitin-proteasome system > ubiquitin-fold protein conjugation > Cullin-based ubiquitylation complexes > SKP1-CUL1-FBX (SCF) E3 ubiquitin ligase complexes
Trifolium pratense, MapMan bin assignment (PLAZA 5.0)

Identifier: 19.2.2.8.1
Parent bin: Protein homeostasis > ubiquitin-proteasome system > ubiquitin-fold protein conjugation > Cullin-based ubiquitylation complexes
Child terms with annotated genes: Protein homeostasis > ubiquitin-proteasome system > ubiquitin-fold protein conjugation > Cullin-based ubiquitylation complexes > SKP1-CUL1-FBX (SCF) E3 ubiquitin ligase complexes > scaffold component CUL1/CUL2 (6); Protein homeostasis > ubiquitin-proteasome system > ubiquitin-fold protein conjugation > Cullin-based ubiquitylation complexes > SKP1-CUL1-FBX (SCF) E3 ubiquitin ligase complexes > target protein binding component SKP1/ASK1 (26); Protein homeostasis > ubiquitin-proteasome system > ubiquitin-fold protein conjugation > Cullin-based ubiquitylation complexes > SKP1-CUL1-FBX (SCF) E3 ubiquitin ligase complexes > UBQ-E2-recruiting component RBX1 (3); Protein homeostasis > ubiquitin-proteasome system > ubiquitin-fold protein conjugation > Cullin-based ubiquitylation complexes > SKP1-CUL1-FBX (SCF) E3 ubiquitin ligase complexes > F-BOX substrate adaptor activities (86); Protein homeostasis > ubiquitin-proteasome system > ubiquitin-fold protein conjugation > Cullin-based ubiquitylation complexes > SKP1-CUL1-FBX (SCF) E3 ubiquitin ligase complexes > adaptor protein exchange factor (CAND1) (1)

Protein homeostasis > ubiquitin-proteasome system > ubiquitin-fold protein conjugation > Cullin-based ubiquitylation complexes > SKP1-CUL1-FBX (SCF) E3 ubiquitin ligase complexes > scaffold component CUL1/CUL2 (6):
- TPR.G14627
- TPR.G22214
- TPR.G28370
- TPR.G35032
- TPR.G3726
- TPR.G9282

Protein homeostasis > ubiquitin-proteasome system > ubiquitin-fold protein conjugation > Cullin-based ubiquitylation complexes > SKP1-CUL1-FBX (SCF) E3 ubiquitin ligase complexes > target protein binding component SKP1/ASK1 (26):
TPR.G37096 TPR.G33848 TPR.G34126 TPR.G13320 TPR.G1210 TPR.G8185 TPR.G32818 TPR.G13322 TPR.G17911 TPR.G14623 TPR.G13330 TPR.G34152 TPR.G33805 TPR.G10556 TPR.G26229 TPR.G33810 TPR.G34139 TPR.G34156 TPR.G34120 TPR.G33854 TPR.G8181 TPR.G34113 TPR.G24130 TPR.G8191 TPR.G32816
TPR.G10539

Protein homeostasis > ubiquitin-proteasome system > ubiquitin-fold protein conjugation > Cullin-based ubiquitylation complexes > SKP1-CUL1-FBX (SCF) E3 ubiquitin ligase complexes > UBQ-E2-recruiting component RBX1 (3):
- TPR.G4597
- TPR.G40407
- TPR.G39597

Protein homeostasis > ubiquitin-proteasome system > ubiquitin-fold protein conjugation > Cullin-based ubiquitylation complexes > SKP1-CUL1-FBX (SCF) E3 ubiquitin ligase complexes > F-BOX substrate adaptor activities (86):
- TPR.G10934
- TPR.G11390
- TPR.G11971
- TPR.G12182
- TPR.G12586
- TPR.G13464
- TPR.G15029
- TPR.G1521
- TPR.G15704
- TPR.G16082
- TPR.G16091
- TPR.G16416
- TPR.G1659
- TPR.G17061
- TPR.G17200
- TPR.G17810
- TPR.G18045
- TPR.G18046
- TPR.G18856
- TPR.G19021
- TPR.G19498
- TPR.G19554
- TPR.G20131
- TPR.G21015
- TPR.G21155
- TPR.G2126
- TPR.G21283
- TPR.G21289
- TPR.G21934
- TPR.G22226
- TPR.G23322
- TPR.G23337
- TPR.G23712
- TPR.G23831
- TPR.G24388
- TPR.G2454
- TPR.G24850
- TPR.G25431
- TPR.G25621
- TPR.G26138
- TPR.G26203
- TPR.G26263
- TPR.G26907
- TPR.G2707
- TPR.G2733
- TPR.G2751
- TPR.G27817
- TPR.G28431
- TPR.G29656
- TPR.G29662
- TPR.G29667
- TPR.G29964
- TPR.G30334
- TPR.G30820
- TPR.G31268
- TPR.G31270
- TPR.G32423
- TPR.G3302
- TPR.G3330
- TPR.G33350
- TPR.G33427
- TPR.G33451
- TPR.G33673
- TPR.G33885
- TPR.G33907
- TPR.G34197
- TPR.G34634
- TPR.G34636
- TPR.G35069
- TPR.G35731
- TPR.G36840
- TPR.G36982
- TPR.G37565
- TPR.G3782
- TPR.G3820
- TPR.G40220
- TPR.G40411
- TPR.G5266
- TPR.G5280
- TPR.G7208
- TPR.G7772
- TPR.G794
- TPR.G8312
- TPR.G8751
- TPR.G8985
- TPR.G9893

Protein homeostasis > ubiquitin-proteasome system > ubiquitin-fold protein conjugation > Cullin-based ubiquitylation complexes > SKP1-CUL1-FBX (SCF) E3 ubiquitin ligase complexes > adaptor protein exchange factor (CAND1) (1):
- TPR.G6014
